ammonia assimilation cycle II

Organism: Cucumis melo
Source: MuskmelonCyc enzyme list, placed on PMN pathways by enzyme name (computationally predicted pathway/genome database)

Identifier: PWY-6964
Synonyms: GS/GOGAT pathway
Pathway class: Ammonia Assimilation
Part of: superpathway of ammonia assimilation (plants)
Evidence in the reference record: computational

Summary (from the reference record of this pathway):
The primary nitrogen assimilation routes in photosynthetic eukaryotes and prokaryotes are nitrogen fixation, nitrate assimilation, and ammonia assimilation. Ammonia is liberated by photorespiration, protein and amino acid metabolism, and the breakdown of nitrogen transport compounds. The rate of ammonia generation during photorespiration is about 10 times the rate of nitrate assimilation. The ammonia released from photorespiration is immediately re-assimilated via the ammonia assimilation cycle. The net result of this cycle is the conversion of one molecule of ammonia to one molecule of glutamate at the expense of one ATP molecule. The pathway includes two steps catalyzed by glutamine synthetase (GS) and glutamate synthase (also known as glutamine oxoglutarate aminotansferase or GOGAT), and thus is often referred to as the GS/GOGAT pathway. Two types of GOGAT are known in photosynthetic organisms - NADH-dependent, and ferredoxin-dependent. NADH-GOGAT is found in the nucleus of vascular plants, fungi, and diatoms (see ammonia assimilation cycle I). The ferredoxin-dependent enzyme is only found in Cyanobacteria and photosynthetic eukaryotes (this pathway). An NADPH-dependent version of GOGAT is found in non-photosynthetic bacteria and archaea (see ammonia assimilation cycle III).

Reactions in order:
1. ammonium + L-glutamate + ATP => H+ + L-glutamine + ADP + phosphate (EC 6.3.1.2; GLUTAMINESYN-RXN)
   enzyme: glutamine synthetase, encoded by MELO3C020230.2, MELO3C024485.2, MELO3C024486.2, MELO3C022828.2, MELO3C023599.2, MELO3C006577.2
2. 2-oxoglutarate + L-glutamine + 2 reduced ferredoxin [iron-sulfur] cluster + 2 H+ => 2 L-glutamate + 2 oxidized ferredoxin [iron-sulfur] cluster (EC 1.4.7.1; GLUTAMATE-SYNTHASE-FERREDOXIN-RXN)
   enzyme: glutamate dehydrogenase (ferredoxin), encoded by MELO3C009759.2

Genes (7): MELO3C020230.2, MELO3C024485.2, MELO3C024486.2, MELO3C022828.2, MELO3C023599.2, MELO3C006577.2, MELO3C009759.2
